Organism: Belliella baltica DSM 15883, genome GCF_000265405.1 (Bacteroidota); 7 of 12 orthologous groups of one pathway present.

- MenF, Isochorismate synthase (COG1169; EC 5.4.4.2): BELBA_RS11000 (WP_014772768.1, 405 aa)
  chorismate = isochorismate
- MenD, 2-succinyl-5-enolpyruvyl-6-hydroxy-3-cyclohexene-1-carboxylate synthase (COG1165; EC 2.2.1.9): BELBA_RS10995 (WP_014772767.1, 561 aa)
  isochorismate + 2-oxoglutarate + H(+) = 5-enolpyruvoyl-6-hydroxy-2-succinyl-cyclohex-3-ene-1-carboxylate + CO2
- MenH, 2-succinyl-6-hydroxy-2,4-cyclohexadiene-1-carboxylate synthase (COG0596; EC 4.2.99.20): BELBA_RS01810 (WP_014771046.1, 348 aa), BELBA_RS05565 (WP_014771768.1, 256 aa), BELBA_RS06950 (WP_041779561.1, 267 aa), BELBA_RS07255 (WP_014772084.1, 253 aa), BELBA_RS14435 (WP_014773433.1, 365 aa), BELBA_RS15370 (WP_014773602.1, 266 aa)
  5-enolpyruvoyl-6-hydroxy-2-succinyl-cyclohex-3-ene-1-carboxylate = (1R,6R)-6-hydroxy-2-succinyl-cyclohexa-2,4-diene-1-carboxylate + pyruvate
- MenE/FadK, O-succinylbenzoic acid-CoA ligase (COG0318; EC 6.2.1.26): BELBA_RS11400 (WP_014772849.1, 358 aa), BELBA_RS14900 (WP_014773514.1, 559 aa)
  2-succinylbenzoate + ATP + CoA = 2-succinylbenzoyl-CoA + AMP + diphosphate
- MenB, 1,4-dihydroxy-2-naphthoyl-CoA synthase (COG0447; EC 4.1.3.36): BELBA_RS11405 (WP_014772850.1, 279 aa)
  2-succinylbenzoyl-CoA + H(+) = 1,4-dihydroxy-2-naphthoyl-CoA + H2O
- FadM, 1,4-dihydroxy-2-naphthoyl-CoA hydrolase (COG0824; EC 3.1.2.28): BELBA_RS01845 (WP_014771053.1, 149 aa), BELBA_RS10825 (WP_014772732.1, 135 aa), BELBA_RS14920 (WP_014773518.1, 171 aa)
  1,4-dihydroxy-2-naphthoyl-CoA + H2O = 1,4-dihydroxy-2-naphthoate + CoA + H(+)
- MenA, 1,4-dihydroxy-2-naphthoate polyprenyltransferase (COG1575; EC 2.5.1.74): BELBA_RS10935 (WP_014772755.1, 304 aa)
  an all-trans-polyprenyl diphosphate + 1,4-dihydroxy-2-naphthoate + H(+) = a 2-demethylmenaquinol + CO2 + diphosphate
Not found in this genome: MenC (COG1441), MqnA (COG1427), Add (COG1816), MtnN (COG0775), MqnD (COG2107)

Pathway or system: Menaquinone biosynthesis.
